1965230.3 (emmamglass/ProbioticsAndWomensHealth): Pentose and glucuronate interconversions
Organism: Saezia sanguinis
4 reactions and 5 genes.
The model file names no subsystems; reactions are grouped by the subsystem or pathway that their identifiers have in BiGG, VMH, KEGG or MetaCyc, so a group may be only a fragment of its pathway.
Identifiers like sbu:SpiBuddy_3010 are KEGG genes, often of other species, which seem to stand in for this genome's matching genes.

1. D-Altronate:NAD+ 3-oxidoreductase (rxn01857_c), EC 1.1.1.58
   D-Altronate + NAD <-> D-Tagaturonate + NADH + H+  (cytosol)
   Genes: sbu:SpiBuddy_3010

2. D-Altronate Hydro-Lyase (2-Dehydro-3-Deoxy-D-Gluconate-Forming) (rxn01122_c), EC 4.2.1.7
   D-Altronate -> 2-keto-3-deoxygluconate + H2O  (cytosol)
   Genes: pnp:IJ22_26890 or pnp:IJ22_26900

3. GALU (rxn38117_c), EC 2.7.7.9
   UTP + Glucose-1-phosphate <-> PPi + UDP-glucose  (cytosol)
   Genes: vaa:AX767_14730

4. D-xylose aldose-ketose-isomerase (rxn38835_c), EC 5.3.1.5
   alpha-D-Xylose <-> D-Lyxulose  (cytosol)
   Genes: hiq:CGSHiGG_09215

Genes: sbu:SpiBuddy_3010, pnp:IJ22_26890, pnp:IJ22_26900, vaa:AX767_14730, hiq:CGSHiGG_09215